# Sphingolipid metabolism - Lacticaseibacillus rhamnosus GG
KEGG pathway lrg00600
Organism: Lacticaseibacillus rhamnosus GG (Prokaryotes > Bacteria > Bacilli > Lacticaseibacillus)
Projected from a reference pathway through KEGG orthologs, so not all of it need apply to this organism.
Class: Metabolism > Lipid metabolism

## Reactions
- Digalactosylceramide => Galactosylceramide. Digalactosylceramide + H2O <=> Galactosylceramide + D-Galactose (R04019, EC 3.2.1.22). Catalysed by alpha-galactosidase: LRHM_0957, LRHM_1998.
- alpha-D-Galactosyl-(1->4)-beta-D-galactosyl-(1->4)-beta-D-glucosyl-(1<->1)-ceramide => Lactosylceramide. alpha-D-Galactosyl-(1->4)-beta-D-galactosyl-(1->4)-beta-D-glucosyl-(1<->1)-ceramide + H2O <=> D-Galactose + Lactosylceramide (R03618, EC 3.2.1.22). Catalysed by alpha-galactosidase: LRHM_0957, LRHM_1998.
